MapMan bin: Amino acid metabolism > degradation > branched-chain amino acid > branched-chain aminotransferase (BCAT)
Species: Tripterygium wilfordii
Database: MapMan bin assignment (PLAZA 5.0)
Identifier: 4.2.7.1
Parent bin: Amino acid metabolism > degradation > branched-chain amino acid

Genes assigned to this bin (7):
- TWI77G0855
- TWI12G0127
- TWI12G0662
- TWI74G0267
- TWI53G0655
- TWI56G0883
- TWI56G0464
